L-leucine biosynthesis in Secundilactobacillus oryzae JCM 18671

Class: Amino-acid biosynthesis. Proteins placed by automatic annotation (unreviewed entries).

Sub-pathway: L-leucine from 3-methyl-2-oxobutanoate
Step 4 of 4: branched-chain-amino-acid transaminase (EC 2.6.1.42). Genes: LOSG293_160110 (A0A081BIV0)
  L-leucine + 2-oxoglutarate = 4-methyl-2-oxopentanoate + L-glutamate [RHEA:18321]
  L-valine + 2-oxoglutarate = 3-methyl-2-oxobutanoate + L-glutamate [RHEA:24813]
  L-isoleucine + 2-oxoglutarate = (S)-3-methyl-2-oxopentanoate + L-glutamate [RHEA:24801]
